Organism: Solanum lycopersicum
Source: MapMan bin assignment (MapMan store resource 539)

Component ELP1 (1):
- LOC101260050 (elongator complex protein 1)

Component ELP2 (1):
LOC101266828

Component ELP3 (1):
LOC101246236

Component ELP4 (1):
LOC101253042

Component ELP5 (1):
Solyc02g086100

Component ELP6 (1):
LOC101258626

Associated regulatory component DRL1 (1):
Solyc08g008250

MapMan bin: RNA biosynthesis > RNA polymerase II-dependent transcription > transcription elongation > ELONGATOR transcription elongation complex
Identifier: 15.3.5.2
Parent bin: RNA biosynthesis > RNA polymerase II-dependent transcription > transcription elongation
Child terms with annotated genes: RNA biosynthesis > RNA polymerase II-dependent transcription > transcription elongation > ELONGATOR transcription elongation complex > component ELP1 (1); RNA biosynthesis > RNA polymerase II-dependent transcription > transcription elongation > ELONGATOR transcription elongation complex > component ELP2 (1); RNA biosynthesis > RNA polymerase II-dependent transcription > transcription elongation > ELONGATOR transcription elongation complex > component ELP3 (1); RNA biosynthesis > RNA polymerase II-dependent transcription > transcription elongation > ELONGATOR transcription elongation complex > component ELP4 (1); RNA biosynthesis > RNA polymerase II-dependent transcription > transcription elongation > ELONGATOR transcription elongation complex > component ELP5 (1); RNA biosynthesis > RNA polymerase II-dependent transcription > transcription elongation > ELONGATOR transcription elongation complex > component ELP6 (1); RNA biosynthesis > RNA polymerase II-dependent transcription > transcription elongation > ELONGATOR transcription elongation complex > associated regulatory component DRL1 (1)
